Organism: Homo sapiens

Components:
KAT7 (Histone acetyltransferase KAT7, UniProt O95251)
PDX1 (Pancreas/duodenum homeobox protein 1, UniProt P52945)
BRPF1 (Peregrin, UniProt P55201)
JADE1 (Protein Jade-1, UniProt Q6IE81)
NAV3 (Neuron navigator 3, UniProt Q8IVL0)
NAV2 (Neuron navigator 2, UniProt Q8IVL1)
KAT6B (Histone acetyltransferase KAT6B, UniProt Q8WYB5)
ING5 (Inhibitor of growth protein 5, UniProt Q8WYH8)
JADE3 (Protein Jade-3, UniProt Q92613)
KAT6A (Histone acetyltransferase KAT6A, UniProt Q92794)
PLCD4 (1-phosphatidylinositol 4,5-bisphosphate phosphodiesterase delta-4, UniProt Q9BRC7)
JADE2 (E3 ubiquitin-protein ligase Jade-2, UniProt Q9NQC1)
BRPF3 (Bromodomain and PHD finger-containing protein 3, UniProt Q9ULD4)
ING4 (Inhibitor of growth protein 4, UniProt Q9UNL4)

hu.MAP: huMAP3_11225.1
Evidence: machine learning method evidence used in automatic assertion (ECO:0008004)

Complex: Predicted complex BRPF1-BRPF3-ING4-ING5 and others
Complex Portal accession: CPX-14151